Streptomycin biosynthesis - Shewanella psychropiezotolerans
KEGG pathway spsh00521
Organism: Shewanella psychropiezotolerans (Prokaryotes > Bacteria > other Gammaproteobacteria > Shewanella)
Projected from a reference pathway through KEGG orthologs, so not all of it need apply to this organism.
Only part of this genome's gene assignments is listed here.
Class: Metabolism > Biosynthesis of other secondary metabolites

[dTDP-L-Rha biosynthesis, Glc-1P => dTDP-L-Rha (module M00793, partly present)]
1. D-Glucose 1-phosphate => dTDP-glucose. dTTP + D-Glucose 1-phosphate <=> Diphosphate + dTDP-glucose (R02328, EC 2.7.7.24). Catalysed by glucose-1-phosphate thymidylyltransferase: rfbA (FM037_09540), rfbA (FM037_10095).
2. dTDP-glucose => dTDP-4-oxo-6-deoxy-D-glucose. dTDP-glucose <=> dTDP-4-oxo-6-deoxy-D-glucose + H2O (R06513, EC 4.2.1.46). Catalysed by dTDP-glucose 4,6-dehydratase: rfbB (FM037_00560), rfbB (FM037_09535).
3. dTDP-4-oxo-6-deoxy-D-glucose => dTDP-4-dehydro-beta-L-rhamnose. Reaction R06514.
4. dTDP-4-dehydro-beta-L-rhamnose => dTDP-L-rhamnose. dTDP-L-rhamnose + NADP+ <=> dTDP-4-dehydro-beta-L-rhamnose + NADPH + H+ (R02777, EC 1.1.1.133). Catalysed by dTDP-4-dehydrorhamnose reductase: rfbD (FM037_00555).

[Further reactions]
- D-Glucose 1-phosphate <=> D-Glucose 6-phosphate (R08639, EC 5.4.2.2). Catalysed by phosphoglucomutase: FM037_13110.
- 1D-myo-Inositol 3-phosphate => myo-Inositol. 1D-myo-Inositol 3-phosphate + H2O <=> myo-Inositol + Orthophosphate (R01187, EC 3.1.3.25). Catalysed by myo-inositol-1(or 4)-monophosphatase: suhB (FM037_10575).
